Organism: Allosphingosinicella deserti. Proteins placed by automatic annotation (unreviewed entries).

Member: glucosamine-1-phosphate N-acetyltransferase (EC 2.3.1.157); UDP-N-acetylglucosamine diphosphorylase (EC 2.7.7.23). Genes: glmU (C7I55_03330, A0A2P7QZM2)
  alpha-D-glucosamine 1-phosphate + acetyl-CoA = N-acetyl-alpha-D-glucosamine 1-phosphate + CoA + H(+) [RHEA:13725]
  N-acetyl-alpha-D-glucosamine 1-phosphate + UTP + H(+) = UDP-N-acetyl-alpha-D-glucosamine + diphosphate [RHEA:13509]

Pathway: LPS lipid A biosynthesis (bacterial outer membrane biogenesis) in Allosphingosinicella deserti.
